# Multi-process regulation > phosphatidylinositol and inositol phosphate system > degradation > 5-phosphatase activities > type-I inositol-polyphosphate 5-phosphatase

Organism: Lonicera japonica
Source: MapMan bin assignment (PLAZA 5.0)

Genes assigned to this bin (15):
- Lj1C49T9
- Lj2A1167T96
- Lj2A244G67
- Lj2A245G33
- Lj2A552G41
- Lj2C100G19
- Lj3C731T6
- Lj3C860T6
- Lj4A704G65
- Lj5C164T8
- Lj6A609T82
- Lj7A385T62
- Lj7A404T40
- Lj8A289T62
- Lj9A660G59

Identifier: 27.5.2.4.1
Parent bin: Multi-process regulation > phosphatidylinositol and inositol phosphate system > degradation > 5-phosphatase activities
